Lactiplantibacillus plantarum LPL-1
===================================

Carbohydrate-active enzymes of this genome, by CAZy family (locus or protein name [GenBank protein]).
Taxonomy ID: 1590
Lineage: cellular organisms; Bacteria; Bacillati; Bacillota; Bacilli; Lactobacillales; Lactobacillaceae; Lactiplantibacillus
Glycoside Hydrolases (GH) in 48 proteins; GlycosylTransferases (GT) in 35 proteins; Carbohydrate Esterases (CE) in 1 proteins; Carbohydrate-Binding Modules (CBM) in 14 proteins

GH1
  CEF05_03305 [ASD31721.1]
  CEF05_02330 [ASD31545.1]
  CEF05_13345 [ASD33552.1]
  CEF05_01855 [ASD31463.1]
  CEF05_00245 [ASD31163.1]
  CEF05_09060 [ASD32783.1]
  CEF05_03310 [ASD31722.1]
  CEF05_00250 [ASD31164.1]
GH2
  CEF05_00480 [ASD31205.1]
GH13
  CEF05_05045 [ASD32041.1]
  CEF05_14430 [ASD33756.1]
  CEF05_14405 [ASD33751.1]
  CEF05_14090 (TreC) [ASD33690.1]
  CEF05_14355 [ASD33741.1]
  CEF05_01515 [ASD31399.1]
  CEF05_14340 [ASD33738.1]
  CEF05_15035 [ASD33866.1]
GH25
  CEF05_10235 [ASD32982.1]
  CEF05_03155 [ASD31696.1]
  CEF05_02030 [ASD31493.1]
  CEF05_12515 [ASD33400.1]
  CEF05_07490 [ASD32485.1]
GH25+CBM50
  CEF05_04745 [ASD33973.1]
  CEF05_09960 [ASD32933.1]
GH31
  CEF05_00215 [ASD31157.1]
GH32
  CEF05_14365 [ASD33743.1]
GH36
  CEF05_14375 [ASD33745.1]
  CEF05_00470 [ASD31203.1]
GH38
  CEF05_01460 [ASD31389.1]
  CEF05_00325 (fragment) [ASD33952.1]
GH42
  CEF05_00545 [ASD31218.1]
GH65
  CEF05_00230 [ASD31160.1]
  CEF05_15020 [ASD33863.1]
  CEF05_14395 [ASD33749.1]
GH73
  CEF05_03865 [ASD31829.1]
  CEF05_10320 [ASD32998.1]
GH78
  CEF05_00525 [ASD31214.1]
  CEF05_00535 [ASD31216.1]
GH85+CBM32
  CEF05_14390 [ASD33748.1]
GH170
  CEF05_00255 [ASD31165.1]
  CEF05_03385 [ASD31735.1]
  CEF05_00350 [ASD31181.1]
GHnc
  CEF05_09990 [ASD32937.1]
  CEF05_04720 [ASD31981.1]
GT2
  CEF05_06165 [ASD32231.1]
  CEF05_07240 [ASD32437.1]
  CEF05_08525 [ASD32679.1]
  CEF05_07505 [ASD32488.1]
  CEF05_09850 [ASD32912.1]
  CEF05_08950 [ASD32761.1]
  CEF05_06285 [ASD32252.1]
  CEF05_09835 [ASD32909.1]
  CEF05_09855 [ASD32913.1]
  CEF05_03610 [ASD31779.1]
  CEF05_03285 [ASD31717.1]
GT4
  CEF05_06150 [ASD32228.1]
  CEF05_09605 [ASD32866.1]
  CEF05_14060 [ASD33684.1]
  CEF05_03030 [ASD31673.1]
  CEF05_03025 [ASD31672.1]
  CEF05_09600 [ASD32865.1]
  CEF05_09405 [ASD32842.1]
  CEF05_03840 [ASD31824.1]
  CEF05_06155 [ASD32229.1]
  CEF05_09400 [ASD32841.1]
  CEF05_09435 [ASD32848.1]
GT5
  CEF05_15045 [ASD33868.1]
GT26
  CEF05_12815 [ASD33456.1]
GT28
  CEF05_05780 (MurG) [ASD32158.1]
GT35
  CEF05_15040 [ASD33867.1]
GT51
  CEF05_09015 [ASD32774.1]
  CEF05_07555 [ASD32497.1]
GT111
  CEF05_09860 [ASD32914.1]
  CEF05_09800 [ASD32903.1]
GT119
  CEF05_05995 [ASD32198.1]
  CEF05_04935 [ASD32021.1]
  CEF05_06260 [ASD32248.1]
GT122
  CEF05_09840 [ASD32910.1]
GT125
  CEF05_09815 [ASD32906.1]
CE9
  CEF05_12825 (NagA) [ASD33458.1]
CBM34+GH13
  CEF05_03430 [ASD31743.1]
CBM48+GH13
  CEF05_15060 [ASD33871.1]
CBM50
  CEF05_13870 [ASD33648.1]
  CEF05_00765 [ASD31257.1]
  CEF05_13875 [ASD33649.1]
  CEF05_07020 [ASD32394.1]
  CEF05_03020 [ASD31671.1]
  CEF05_03015 [ASD31670.1]
CBM50+CBM50
  CEF05_05910 [ASD32183.1]
CBM50+GHnc
  CEF05_02315 [ASD31542.1]
  CEF05_02310 [ASD31541.1]